# Protein biosynthesis > mRNA quality control > Exon Junction complex (EJC) > core components > component Y14

Organism: Solanum tuberosum
Source: MapMan bin assignment (PLAZA 5.0)

Genes assigned to this bin (2):
- LOC102577678 (uncharacterized LOC102577678)
- LOC102597437 (RNA-binding protein 8A-like)

Identifier: 17.3.1.1.3
Parent bin: Protein biosynthesis > mRNA quality control > Exon Junction complex (EJC) > core components
